(S)-allantoin degradation in Nonomuraea mesophila

Class: Nitrogen metabolism. Proteins placed by automatic annotation (unreviewed entries).

Sub-pathway: (S)-ureidoglycolate from allantoate (aminidohydrolase route)
Step 1 of 1: allantoicase (EC 3.5.3.4). Genes: alc (E1295_43670, A0A4R5E7K5)
  allantoate + H2O = (S)-ureidoglycolate + urea [RHEA:11016]
